Tardbp
Organism: Mus musculus (translated from human by orthology)
Modification: phosphorylation
Evidence: text mining, prediction, high-throughput screens or automatic expansion of pathway diagrams; not curated as such by hand; the effect may be indirect
Protein name: TAR DNA-binding protein 43

Proteins and sites reported downstream:
- Dnm1l: Ser643 [REACH; PMID 32760239]